One subsystem of Flavobacterium_frigidarium_A3_bc50_testmultiplegenomes (TheMEMOLab/SalmonMicrobialGenomeAtlas_SMGA), a genome-scale metabolic model of Flavobacterium frigidarium: 84 reactions and 73 genes.
The model file names no subsystems; reactions are grouped by the subsystem or pathway that their identifiers have in BiGG, VMH, KEGG or MetaCyc, so a group may be only a fragment of its pathway.

reaction | equation | compartment | EC | gene rule | PMID
phosphate transporting ATPase | ATP [cytosol] + H2O [cytosol] + Phosphate [extracellular space] → H+ [cytosol] + ADP [cytosol] + 2 Phosphate [cytosol] | several | 3.6.3.27, 3.A.1.7.-, 7.3.2.1 | Flavobacterium_frigidarium_A3_bc50__testmultiplegenomes.RAST.CDS.3166 or Flavobacterium_frigidarium_A3_bc50__testmultiplegenomes.RAST.CDS.3165 or Flavobacterium_frigidarium_A3_bc50__testmultiplegenomes.RAST.CDS.3163 or Flavobacterium_frigidarium_A3_bc50__testmultiplegenomes.RAST.CDS.3289 or Flavobacterium_frigidarium_A3_bc50__testmultiplegenomes.RAST.CDS.3164 | -
Heme transport via ABC system | ATP [cytosol] + H2O [cytosol] + Protoheme [extracellular space] ⇌ H+ [cytosol] + ADP [cytosol] + Phosphate [cytosol] + Protoheme [cytosol] | several | - | unknown gene | -
Vitamin ABC transport | ATP [cytosol] + H2O [cytosol] + cbl3 [extracellular space] → H+ [cytosol] + ADP [cytosol] + Phosphate [cytosol] + cbl3 [cytosol] | several | - | Flavobacterium_frigidarium_A3_bc50__testmultiplegenomes.RAST.CDS.964 or Flavobacterium_frigidarium_A3_bc50__testmultiplegenomes.RAST.CDS.963 or Flavobacterium_frigidarium_A3_bc50__testmultiplegenomes.RAST.CDS.962 | -
ATP phosphohydrolase ferric ion transporting | ATP [cytosol] + H2O [cytosol] + Iron (Fe3+) [extracellular space] → H+ [cytosol] + ADP [cytosol] + Phosphate [cytosol] + Iron (Fe3+) [cytosol] | several | 3.6.3.30, 7.2.2.e | unknown gene | -
TRANS RXNBWI 115525cemaizeexpNA plus | 2 H+ [cytosol] + Sodium [extracellular space] ⇌ 2 H+ [extracellular space] + Sodium [cytosol] | several | - | Flavobacterium_frigidarium_A3_bc50__testmultiplegenomes.RAST.CDS.1171 or Flavobacterium_frigidarium_A3_bc50__testmultiplegenomes.RAST.CDS.2506 or Flavobacterium_frigidarium_A3_bc50__testmultiplegenomes.RAST.CDS.3079 or Flavobacterium_frigidarium_A3_bc50__testmultiplegenomes.RAST.CDS.1273 or (Flavobacterium_frigidarium_A3_bc50__testmultiplegenomes.RAST.CDS.307 or Flavobacterium_frigidarium_A3_bc50__testmultiplegenomes.RAST.CDS.308) or Flavobacterium_frigidarium_A3_bc50__testmultiplegenomes.RAST.CDS.2295 or Flavobacterium_frigidarium_A3_bc50__testmultiplegenomes.RAST.CDS.2895 or Flavobacterium_frigidarium_A3_bc50__testmultiplegenomes.RAST.CDS.563 | -
TRANS RXNBWI 115637cemaizeexpL ASPARTATE | L-Aspartate [extracellular space] + H+ [extracellular space] ⇌ H+ [cytosol] + L-Aspartate [cytosol] | several | - | Flavobacterium_frigidarium_A3_bc50__testmultiplegenomes.RAST.CDS.1445 | -
D glucose transport via PEP Pyr PTS | D-Glucose [extracellular space] + Phosphoenolpyruvate [cytosol] → Pyruvate [cytosol] + D-Glucose 6-phosphate [cytosol] | several | - | unknown gene | -
TRANS RXNBWI 115637cemaizeexpLEU | H+ [extracellular space] + L-Leucine [extracellular space] ⇌ H+ [cytosol] + L-Leucine [cytosol] | several | - | unknown gene | -
TRANS RXNBWI 115637cemaizeexpILE | H+ [extracellular space] + L-Isoleucine [extracellular space] ⇌ H+ [cytosol] + L-Isoleucine [cytosol] | several | - | unknown gene | -
folate transport via proton simport | Folate [extracellular space] + H+ [extracellular space] ⇌ H+ [cytosol] + Folate [cytosol] | several | - | unknown gene | -
TRANS RXNBWI 115637cemaizeexpGLT | L-Glutamate [extracellular space] + H+ [extracellular space] ⇌ H+ [cytosol] + L-Glutamate [cytosol] | several | - | Flavobacterium_frigidarium_A3_bc50__testmultiplegenomes.RAST.CDS.1445 | -
TRANS RXNBWI 115637cemaizeexpHIS | H+ [extracellular space] + L-Histidine [extracellular space] ⇌ H+ [cytosol] + L-Histidine [cytosol] | several | - | unknown gene | -
TRANS RXNBWI 115637cemaizeexpTHR | H+ [extracellular space] + L-Threonine [extracellular space] ⇌ H+ [cytosol] + L-Threonine [cytosol] | several | - | unknown gene | -
TRANS RXNBWI 115637cemaizeexpTYR | H+ [extracellular space] + L-Tyrosine [extracellular space] ⇌ H+ [cytosol] + L-Tyrosine [cytosol] | several | 2.A.3.1.- | unknown gene | -
TRANS RXNBWI 115637cemaizeexpARG | L-Arginine [extracellular space] + H+ [extracellular space] ⇌ H+ [cytosol] + L-Arginine [cytosol] | several | - | unknown gene | -
L lysine transport out via proton antiport reversible | H+ [extracellular space] + L-Lysine [cytosol] ⇌ H+ [cytosol] + L-Lysine [extracellular space] | several | - | unknown gene | -
TRANS RXNBWI 115637cemaizeexpPHE | H+ [extracellular space] + L-Phenylalanine [extracellular space] ⇌ H+ [cytosol] + L-Phenylalanine [cytosol] | several | 2.A.3.1.- | unknown gene | -
TRANS RXNBWI 115637cemaizeexpSER | H+ [extracellular space] + L-Serine [extracellular space] ⇌ H+ [cytosol] + L-Serine [cytosol] | several | 2.A.42.-.- | unknown gene | -
Pantothenate reversible transport via proton symport | H+ [extracellular space] + pnto_R [extracellular space] ⇌ H+ [cytosol] + pnto_R [cytosol] | several | - | unknown gene | -
Nicotinate transport Plasma membrane | Nicotinate [extracellular space] ⇌ Nicotinate [cytosol] | several | - | unknown gene | -
Inorganic phosphate transporter | H+ [cytosol] + Phosphate [cytosol] → H+ [extracellular space] + Phosphate [extracellular space] | several | 2.A.20.-.- | Flavobacterium_frigidarium_A3_bc50__testmultiplegenomes.RAST.CDS.1328 | -
TRANS RXNBWI 115401cemaizeexpOH | H2O [extracellular space] ⇌ H2O [cytosol] | several | - | unknown gene | -
TRANS RXN 173ce | Ammonium [extracellular space] ⇌ Ammonium [cytosol] | several | - | Flavobacterium_frigidarium_A3_bc50__testmultiplegenomes.RAST.CDS.1198 or Flavobacterium_frigidarium_A3_bc50__testmultiplegenomes.RAST.CDS.1289 | -
CO2 transporter via diffusion | CO2 [extracellular space] ⇌ CO2 [cytosol] | several | - | unknown gene | -
TRANS RXNAVI 26568ce | O2 [extracellular space] → O2 [cytosol] | several | - | unknown gene | -
TRANS RXNBWI 115637cemaizeexpL ALPHA ALANINE | L-Alanine [extracellular space] + H+ [extracellular space] ⇌ H+ [cytosol] + L-Alanine [cytosol] | several | - | unknown gene | -
arsenobetaine transport in via proton symport | ARSENOBETAINE C5H11AsO2 [extracellular space] + H+ [extracellular space] ⇌ H+ [cytosol] + ARSENOBETAINE C5H11AsO2 [cytosol] | several | - | Flavobacterium_frigidarium_A3_bc50__testmultiplegenomes.RAST.CDS.1512 | -
TRANS RXNBWI 115637cemaizeexpASN | L-Asparagine [extracellular space] + H+ [extracellular space] ⇌ H+ [cytosol] + L-Asparagine [cytosol] | several | - | unknown gene | -
calcium transport inout via proton antiporter | H+ [cytosol] + Calcium [extracellular space] → H+ [extracellular space] + Calcium [cytosol] | several | 2.A.19.-.- | unknown gene | -
Cadmium translocating P type ATPase | ATP [cytosol] + H2O [cytosol] + Cadmium [cytosol] → H+ [cytosol] + ADP [cytosol] + Phosphate [cytosol] + Cadmium [extracellular space] | several | 3.6.3.3, 3.6.3.46, 3.A.3.-.- | Flavobacterium_frigidarium_A3_bc50__testmultiplegenomes.RAST.CDS.1358 or Flavobacterium_frigidarium_A3_bc50__testmultiplegenomes.RAST.CDS.1361 or Flavobacterium_frigidarium_A3_bc50__testmultiplegenomes.RAST.CDS.1439 or Flavobacterium_frigidarium_A3_bc50__testmultiplegenomes.RAST.CDS.1352 or Flavobacterium_frigidarium_A3_bc50__testmultiplegenomes.RAST.CDS.2985 | -
oligopeptide transporting ATPase | ATP [cytosol] + H2O [cytosol] + Cys Gly [extracellular space] → H+ [cytosol] + ADP [cytosol] + Phosphate [cytosol] + Cys Gly [cytosol] | several | 3.6.3.23, 3.A.1.5.- | Flavobacterium_frigidarium_A3_bc50__testmultiplegenomes.RAST.CDS.2169 or Flavobacterium_frigidarium_A3_bc50__testmultiplegenomes.RAST.CDS.576 or Flavobacterium_frigidarium_A3_bc50__testmultiplegenomes.RAST.CDS.2733 or Flavobacterium_frigidarium_A3_bc50__testmultiplegenomes.RAST.CDS.2345 or Flavobacterium_frigidarium_A3_bc50__testmultiplegenomes.RAST.CDS.241 | -
Glycine betaine transport via proton symport reversible | Glycine betaine [extracellular space] + H+ [extracellular space] ⇌ H+ [cytosol] + Glycine betaine [cytosol] | several | 2.A.1.6.- | Flavobacterium_frigidarium_A3_bc50__testmultiplegenomes.RAST.CDS.1512 | -
TRANS RXNBWI 115637cemaizeexpGLY | Glycine [extracellular space] + H+ [extracellular space] ⇌ H+ [cytosol] + Glycine [cytosol] | several | 2.A.3.1.- | unknown gene | -
manganese transport in via proton symport | H+ [extracellular space] + Manganese [extracellular space] → H+ [cytosol] + Manganese [cytosol] | several | 2.A.55.-.- | Flavobacterium_frigidarium_A3_bc50__testmultiplegenomes.RAST.CDS.258 | -
nitrite transport in via proton symport reversible | H+ [extracellular space] + Nitrite [extracellular space] ⇌ H+ [cytosol] + Nitrite [cytosol] | several | - | Flavobacterium_frigidarium_A3_bc50__testmultiplegenomes.RAST.CDS.1186 | -
nitrate transport in via proton symport | H+ [extracellular space] + Nitrate [extracellular space] → H+ [cytosol] + Nitrate [cytosol] | several | - | Flavobacterium_frigidarium_A3_bc50__testmultiplegenomes.RAST.CDS.1186 | -
Nitrate reductase Ubiquinol 8 periplasm | 2 H+ [cytosol] + Nitrate [cytosol] + Ubiquinol-8 [cytosol] → H2O [cytosol] + 2 H+ [extracellular space] + Nitrite [cytosol] + Ubiquinone-8 [cytosol] | several | 1.7.99.4 | Flavobacterium_frigidarium_A3_bc50__testmultiplegenomes.RAST.CDS.1182 | -
Nitrate reductase Menaquinol 8 periplasm | 2 H+ [cytosol] + Nitrate [cytosol] + Menaquinol 8 [cytosol] → H2O [cytosol] + 2 H+ [extracellular space] + Nitrite [cytosol] + Menaquinone 8 [cytosol] | several | - | Flavobacterium_frigidarium_A3_bc50__testmultiplegenomes.RAST.CDS.1182 or Flavobacterium_frigidarium_A3_bc50__testmultiplegenomes.RAST.CDS.1191 | -
Nitrate reductase cytochrome c type 2 protons translocated | 3 H+ [extracellular space] + Nitrate [cytosol] + cytcr [cytosol] → H2O [cytosol] + Nitrite [cytosol] + cytcox [cytosol] | several | - | Flavobacterium_frigidarium_A3_bc50__testmultiplegenomes.RAST.CDS.1190 or Flavobacterium_frigidarium_A3_bc50__testmultiplegenomes.RAST.CDS.1182 or Flavobacterium_frigidarium_A3_bc50__testmultiplegenomes.RAST.CDS.1191 | -
cytochrome c reductase ubiquinol 2 protons | Ubiquinol-8 [cytosol] + 2 cytcox [cytosol] → 2 H+ [extracellular space] + Ubiquinone-8 [cytosol] + 2 cytcr [cytosol] | several | - | unknown gene | -
cytochrome c oxidase 2 protons translocated | 6 H+ [cytosol] + 0.5 O2 [cytosol] + cytcr [cytosol] → H2O [cytosol] + 4 H+ [extracellular space] + cytcox [cytosol] | several | - | unknown gene | -
TRANS RXNBWI 115637cemaizeexpPRO | H+ [extracellular space] + L-Proline [extracellular space] ⇌ H+ [cytosol] + L-Proline [cytosol] | several | - | unknown gene | -
riboflavin transport in via proton symport | H+ [extracellular space] + Riboflavin [extracellular space] ⇌ H+ [cytosol] + Riboflavin [cytosol] | several | - | unknown gene | -
sulfate transport in via proton symport | H+ [extracellular space] + Sulfate [extracellular space] ⇌ H+ [cytosol] + Sulfate [cytosol] | several | 2.A.53.-.- | Flavobacterium_frigidarium_A3_bc50__testmultiplegenomes.RAST.CDS.2523 | -
spermidine transport in via proton antiport | H+ [extracellular space] + Spermidine [cytosol] ⇌ H+ [cytosol] + Spermidine [extracellular space] | several | - | unknown gene | -
TRANS RXNBWI 115637cemaizeexpTRP | H+ [extracellular space] + L-Tryptophan [extracellular space] ⇌ H+ [cytosol] + L-Tryptophan [cytosol] | several | 2.A.3.1.- | unknown gene | -
TRANS RXNBWI 115637cemaizeexpVAL | H+ [extracellular space] + L-Valine [extracellular space] ⇌ H+ [cytosol] + L-Valine [cytosol] | several | - | unknown gene | -
D xylose transport in via proton symport | H+ [extracellular space] + D-Xylose [extracellular space] ⇌ H+ [cytosol] + D-Xylose [cytosol] | several | - | Flavobacterium_frigidarium_A3_bc50__testmultiplegenomes.RAST.CDS.897 | -
TRANS RXNBWI 115572cemaizeexpXANTHOSINE | H+ [extracellular space] + Xanthosine [extracellular space] ⇌ H+ [cytosol] + Xanthosine [cytosol] | several | - | Flavobacterium_frigidarium_A3_bc50__testmultiplegenomes.RAST.CDS.1972 | -
Transport of putrescine extracellular | H+ [extracellular space] + Putrescine [extracellular space] ⇌ H+ [cytosol] + Putrescine [cytosol] | several | - | unknown gene | -
1 2 diacylglycerol transport via flipping periplasm to cytoplasm n C18 0 | 1,2-Diacyl-sn-glycerol (dioctadecanoyl, n-C18:0) [extracellular space] → 1,2-Diacyl-sn-glycerol (dioctadecanoyl, n-C18:0) [cytosol] | several | - | unknown gene | -
Adenosylcobalamin transport via ABC system periplasm | ATP [cytosol] + H2O [cytosol] + Adenosylcobalamin [extracellular space] → H+ [cytosol] + ADP [cytosol] + Phosphate [cytosol] + Adenosylcobalamin [cytosol] | several | 3.6.3.33 | Flavobacterium_frigidarium_A3_bc50__testmultiplegenomes.RAST.CDS.963 or Flavobacterium_frigidarium_A3_bc50__testmultiplegenomes.RAST.CDS.964 or Flavobacterium_frigidarium_A3_bc50__testmultiplegenomes.RAST.CDS.962 | -
D alanyl D alanine DalaDala transport via ABC system periplasm | ATP [cytosol] + H2O [cytosol] + D-Alanyl-D-alanine [extracellular space] → H+ [cytosol] + ADP [cytosol] + Phosphate [cytosol] + D-Alanyl-D-alanine [cytosol] | several | 3.6.3.23 | Flavobacterium_frigidarium_A3_bc50__testmultiplegenomes.RAST.CDS.576 or Flavobacterium_frigidarium_A3_bc50__testmultiplegenomes.RAST.CDS.2733 or Flavobacterium_frigidarium_A3_bc50__testmultiplegenomes.RAST.CDS.2345 or Flavobacterium_frigidarium_A3_bc50__testmultiplegenomes.RAST.CDS.241 or Flavobacterium_frigidarium_A3_bc50__testmultiplegenomes.RAST.CDS.2169 | -
ABC 5 RXNcp | ATP [cytosol] + H2O [cytosol] + Cob(I)alamin [extracellular space] → H+ [cytosol] + ADP [cytosol] + Phosphate [cytosol] + Cob(I)alamin [cytosol] | several | 3.6.3.33 | Flavobacterium_frigidarium_A3_bc50__testmultiplegenomes.RAST.CDS.965 or Flavobacterium_frigidarium_A3_bc50__testmultiplegenomes.RAST.CDS.964 or Flavobacterium_frigidarium_A3_bc50__testmultiplegenomes.RAST.CDS.963 or Flavobacterium_frigidarium_A3_bc50__testmultiplegenomes.RAST.CDS.962 | -
TRANS RXN 99cp | Choline [extracellular space] + H+ [extracellular space] ⇌ H+ [cytosol] + Choline [cytosol] | several | - | Flavobacterium_frigidarium_A3_bc50__testmultiplegenomes.RAST.CDS.1149 | -
chloride Cl 1 transport via diffusion extracellular to periplasm | Chloride [cytosol] ⇌ Chloride [extracellular space] | several | - | (Flavobacterium_frigidarium_A3_bc50__testmultiplegenomes.RAST.CDS.1742 or Flavobacterium_frigidarium_A3_bc50__testmultiplegenomes.RAST.CDS.2464) or (Flavobacterium_frigidarium_A3_bc50__testmultiplegenomes.RAST.CDS.2464 or Flavobacterium_frigidarium_A3_bc50__testmultiplegenomes.RAST.CDS.1742) | -
cobalt Co plus 2 transport via diffusion extracellular to periplasm | Co2+ [cytosol] ⇌ Co2+ [extracellular space] | several | - | Flavobacterium_frigidarium_A3_bc50__testmultiplegenomes.RAST.CDS.2367 or Flavobacterium_frigidarium_A3_bc50__testmultiplegenomes.RAST.CDS.837 | -
cytochrome oxidase bd menaquinol 8 2 protons periplasm | 2 H+ [cytosol] + 0.5 O2 [cytosol] + Menaquinol 8 [cytosol] → H2O [cytosol] + 2 H+ [extracellular space] + Menaquinone 8 [cytosol] | several | - | Flavobacterium_frigidarium_A3_bc50__testmultiplegenomes.RAST.CDS.3283 or Flavobacterium_frigidarium_A3_bc50__testmultiplegenomes.RAST.CDS.2250 or Flavobacterium_frigidarium_A3_bc50__testmultiplegenomes.RAST.CDS.2251 | -
iron II transport via diffusion extracellular to periplasm | Fe2+ [cytosol] ⇌ Fe2+ [extracellular space] | several | - | Flavobacterium_frigidarium_A3_bc50__testmultiplegenomes.RAST.CDS.261 | -
hydrogen transport via diffusion extracellular to periplasm | Hydrogen [cytosol] ⇌ Hydrogen [extracellular space] | several | - | unknown gene | -
Mercury Hg plus 2 ABC transporter periplasm | ATP [cytosol] + H2O [cytosol] + Mercury charged 2 [cytosol] → H+ [cytosol] + ADP [cytosol] + Phosphate [cytosol] + Mercury charged 2 [extracellular space] | several | - | Flavobacterium_frigidarium_A3_bc50__testmultiplegenomes.RAST.CDS.1439 or Flavobacterium_frigidarium_A3_bc50__testmultiplegenomes.RAST.CDS.1352 or Flavobacterium_frigidarium_A3_bc50__testmultiplegenomes.RAST.CDS.2985 or Flavobacterium_frigidarium_A3_bc50__testmultiplegenomes.RAST.CDS.1358 or Flavobacterium_frigidarium_A3_bc50__testmultiplegenomes.RAST.CDS.1361 | -
hydrogenase ubiquinone 8 2 protons periplasm | 2 H+ [cytosol] + Hydrogen [cytosol] + Ubiquinone-8 [cytosol] → 2 H+ [extracellular space] + Ubiquinol-8 [cytosol] | several | 1.18.99.1 | Flavobacterium_frigidarium_A3_bc50__testmultiplegenomes.RAST.CDS.2251 | -
NMN permease periplasm | NMN [extracellular space] ⇌ NMN [cytosol] | several | - | Flavobacterium_frigidarium_A3_bc50__testmultiplegenomes.RAST.CDS.3106 | -
Thiamine transporter | H+ [extracellular space] + Thiamin [extracellular space] ⇌ H+ [cytosol] + Thiamin [cytosol] | several | - | unknown gene | -
TRANS RXNBWI 115637cemaizeexpMET | H+ [extracellular space] + L-Methionine [extracellular space] ⇌ H+ [cytosol] + L-Methionine [cytosol] | several | - | unknown gene | -
TRANS RXNBWI 115637cemaizeexpGLN | L-Glutamine [extracellular space] + H+ [extracellular space] ⇌ H+ [cytosol] + L-Glutamine [cytosol] | several | - | unknown gene | -
TRANS RXNBWI 115637cemaizeexpCYS | L-Cysteine [extracellular space] + H+ [extracellular space] ⇌ H+ [cytosol] + L-Cysteine [cytosol] | several | - | unknown gene | -
Biotin uptake | Biotin [extracellular space] + H+ [extracellular space] ⇌ H+ [cytosol] + Biotin [cytosol] | several | - | unknown gene | -
S adenosylmethionine permease SAM3 | S-Adenosyl-L-methionine [extracellular space] + H+ [extracellular space] ⇌ H+ [cytosol] + S-Adenosyl-L-methionine [cytosol] | several | - | unknown gene | -
cytochrome oxidase bo3 ubiquinol 8 25 protons | 2.5 H+ [cytosol] + 0.5 O2 [cytosol] + Ubiquinol-8 [cytosol] → H2O [cytosol] + 2.5 H+ [extracellular space] + Ubiquinone-8 [cytosol] | several | - | (Flavobacterium_frigidarium_A3_bc50__testmultiplegenomes.RAST.CDS.2250 and Flavobacterium_frigidarium_A3_bc50__testmultiplegenomes.RAST.CDS.2251) or Flavobacterium_frigidarium_A3_bc50__testmultiplegenomes.RAST.CDS.3283 | -
NADH dehydrogenase ubiquinone 8 35 protons | 4.5 H+ [cytosol] + NADH [cytosol] + Ubiquinone-8 [cytosol] → 3.5 H+ [extracellular space] + NAD+ [cytosol] + Ubiquinol-8 [cytosol] | several | 1.6.5.3 | Flavobacterium_frigidarium_A3_bc50__testmultiplegenomes.RAST.CDS.339 and Flavobacterium_frigidarium_A3_bc50__testmultiplegenomes.RAST.CDS.341 and Flavobacterium_frigidarium_A3_bc50__testmultiplegenomes.RAST.CDS.334 and Flavobacterium_frigidarium_A3_bc50__testmultiplegenomes.RAST.CDS.335 and Flavobacterium_frigidarium_A3_bc50__testmultiplegenomes.RAST.CDS.330 and Flavobacterium_frigidarium_A3_bc50__testmultiplegenomes.RAST.CDS.338 and Flavobacterium_frigidarium_A3_bc50__testmultiplegenomes.RAST.CDS.331 and Flavobacterium_frigidarium_A3_bc50__testmultiplegenomes.RAST.CDS.337 and Flavobacterium_frigidarium_A3_bc50__testmultiplegenomes.RAST.CDS.342 and Flavobacterium_frigidarium_A3_bc50__testmultiplegenomes.RAST.CDS.340 and Flavobacterium_frigidarium_A3_bc50__testmultiplegenomes.RAST.CDS.336 and Flavobacterium_frigidarium_A3_bc50__testmultiplegenomes.RAST.CDS.333 and Flavobacterium_frigidarium_A3_bc50__testmultiplegenomes.RAST.CDS.332 and Flavobacterium_frigidarium_A3_bc50__testmultiplegenomes.RAST.CDS.343 | -
Lead Pb plus 2 ABC transporter | ATP [cytosol] + H2O [cytosol] + Pb [cytosol] → H+ [cytosol] + ADP [cytosol] + Phosphate [cytosol] + Pb [extracellular space] | several | - | Flavobacterium_frigidarium_A3_bc50__testmultiplegenomes.RAST.CDS.1358 or Flavobacterium_frigidarium_A3_bc50__testmultiplegenomes.RAST.CDS.1361 or Flavobacterium_frigidarium_A3_bc50__testmultiplegenomes.RAST.CDS.1439 or Flavobacterium_frigidarium_A3_bc50__testmultiplegenomes.RAST.CDS.2985 or Flavobacterium_frigidarium_A3_bc50__testmultiplegenomes.RAST.CDS.1352 | -
Methane Transport | Methane [extracellular space] ⇌ Methane [cytosol] | several | - | unknown gene | -
Methanol diffusion | Methanol [extracellular space] ⇌ Methanol [cytosol] | several | - | unknown gene | -
phosphate ABC transporter permease protein | H+ [cytosol] + Diphosphate [cytosol] → H+ [extracellular space] + Diphosphate [extracellular space] | several | - | Flavobacterium_frigidarium_A3_bc50__testmultiplegenomes.RAST.CDS.1328 | -
Pyridoxal transport | Pyridoxal [extracellular space] ⇌ Pyridoxal [cytosol] | several | - | unknown gene | -
TRANS RXN 187ce | Potassium [cytosol] → Potassium [extracellular space] | several | 1.A.1.-.- | Flavobacterium_frigidarium_A3_bc50__testmultiplegenomes.RAST.CDS.2642 or Flavobacterium_frigidarium_A3_bc50__testmultiplegenomes.RAST.CDS.1518 or Flavobacterium_frigidarium_A3_bc50__testmultiplegenomes.RAST.CDS.1519 | -
TRANS RXN 3ce | H+ [extracellular space] + Potassium [extracellular space] ⇌ H+ [cytosol] + Potassium [cytosol] | several | 2.A.37.-.- | Flavobacterium_frigidarium_A3_bc50__testmultiplegenomes.RAST.CDS.2510 | -
ZN2t4 | H+ [cytosol] + Zinc [extracellular space] + Potassium [cytosol] → H+ [extracellular space] + Potassium [extracellular space] + Zinc [cytosol] | several | - | unknown gene | -
K plus importing ATPase | ATP [cytosol] + H2O [cytosol] + Potassium [extracellular space] → H+ [cytosol] + ADP [cytosol] + Phosphate [cytosol] + Potassium [cytosol] | several | 3.6.3.10, 3.6.3.12, 7.2.2.d | Flavobacterium_frigidarium_A3_bc50__testmultiplegenomes.RAST.CDS.1688 or Flavobacterium_frigidarium_A3_bc50__testmultiplegenomes.RAST.CDS.1689 or Flavobacterium_frigidarium_A3_bc50__testmultiplegenomes.RAST.CDS.1687 | -
Copper transporting ATPase | ATP [cytosol] + H2O [cytosol] + Copper [cytosol] → H+ [cytosol] + ADP [cytosol] + Phosphate [cytosol] + Copper [extracellular space] | several | 3.6.3.-, 3.6.3.4, 3.A.3.-.- | Flavobacterium_frigidarium_A3_bc50__testmultiplegenomes.RAST.CDS.1361 or Flavobacterium_frigidarium_A3_bc50__testmultiplegenomes.RAST.CDS.1358 or Flavobacterium_frigidarium_A3_bc50__testmultiplegenomes.RAST.CDS.1352 or Flavobacterium_frigidarium_A3_bc50__testmultiplegenomes.RAST.CDS.2985 or Flavobacterium_frigidarium_A3_bc50__testmultiplegenomes.RAST.CDS.1439 or Flavobacterium_frigidarium_A3_bc50__testmultiplegenomes.RAST.CDS.2434 | -
Copper transport via ABC system | ATP [cytosol] + H2O [cytosol] + Copper [extracellular space] → H+ [cytosol] + ADP [cytosol] + Phosphate [cytosol] + Copper [cytosol] | several | - | Flavobacterium_frigidarium_A3_bc50__testmultiplegenomes.RAST.CDS.2434 or Flavobacterium_frigidarium_A3_bc50__testmultiplegenomes.RAST.CDS.1439 or Flavobacterium_frigidarium_A3_bc50__testmultiplegenomes.RAST.CDS.2985 or Flavobacterium_frigidarium_A3_bc50__testmultiplegenomes.RAST.CDS.1352 or Flavobacterium_frigidarium_A3_bc50__testmultiplegenomes.RAST.CDS.1358 or Flavobacterium_frigidarium_A3_bc50__testmultiplegenomes.RAST.CDS.1361 | -
TRANS RXN 141ce | Magnesium [cytosol] ⇌ Magnesium [extracellular space] | several | 1.A.35.-.- | Flavobacterium_frigidarium_A3_bc50__testmultiplegenomes.RAST.CDS.2367 or Flavobacterium_frigidarium_A3_bc50__testmultiplegenomes.RAST.CDS.837 | -
Mg2 plus importing ATPase | ATP [cytosol] + H2O [cytosol] + Magnesium [extracellular space] → H+ [cytosol] + ADP [cytosol] + Phosphate [cytosol] + Magnesium [cytosol] | several | 3.6.3.2, 7.2.2.m | unknown gene | -

Genes: Flavobacterium_frigidarium_A3_bc50__testmultiplegenomes.RAST.CDS.3166, Flavobacterium_frigidarium_A3_bc50__testmultiplegenomes.RAST.CDS.3165, Flavobacterium_frigidarium_A3_bc50__testmultiplegenomes.RAST.CDS.3163, Flavobacterium_frigidarium_A3_bc50__testmultiplegenomes.RAST.CDS.3289, Flavobacterium_frigidarium_A3_bc50__testmultiplegenomes.RAST.CDS.3164, Flavobacterium_frigidarium_A3_bc50__testmultiplegenomes.RAST.CDS.964, Flavobacterium_frigidarium_A3_bc50__testmultiplegenomes.RAST.CDS.963, Flavobacterium_frigidarium_A3_bc50__testmultiplegenomes.RAST.CDS.962, Flavobacterium_frigidarium_A3_bc50__testmultiplegenomes.RAST.CDS.2642, Flavobacterium_frigidarium_A3_bc50__testmultiplegenomes.RAST.CDS.1518, Flavobacterium_frigidarium_A3_bc50__testmultiplegenomes.RAST.CDS.1519, Flavobacterium_frigidarium_A3_bc50__testmultiplegenomes.RAST.CDS.1171, Flavobacterium_frigidarium_A3_bc50__testmultiplegenomes.RAST.CDS.2506, Flavobacterium_frigidarium_A3_bc50__testmultiplegenomes.RAST.CDS.3079, Flavobacterium_frigidarium_A3_bc50__testmultiplegenomes.RAST.CDS.1273, Flavobacterium_frigidarium_A3_bc50__testmultiplegenomes.RAST.CDS.307, Flavobacterium_frigidarium_A3_bc50__testmultiplegenomes.RAST.CDS.308, Flavobacterium_frigidarium_A3_bc50__testmultiplegenomes.RAST.CDS.2295, Flavobacterium_frigidarium_A3_bc50__testmultiplegenomes.RAST.CDS.2895, Flavobacterium_frigidarium_A3_bc50__testmultiplegenomes.RAST.CDS.563, Flavobacterium_frigidarium_A3_bc50__testmultiplegenomes.RAST.CDS.1445, Flavobacterium_frigidarium_A3_bc50__testmultiplegenomes.RAST.CDS.1328, Flavobacterium_frigidarium_A3_bc50__testmultiplegenomes.RAST.CDS.1198, Flavobacterium_frigidarium_A3_bc50__testmultiplegenomes.RAST.CDS.1289, Flavobacterium_frigidarium_A3_bc50__testmultiplegenomes.RAST.CDS.1512, Flavobacterium_frigidarium_A3_bc50__testmultiplegenomes.RAST.CDS.1358, Flavobacterium_frigidarium_A3_bc50__testmultiplegenomes.RAST.CDS.1361, Flavobacterium_frigidarium_A3_bc50__testmultiplegenomes.RAST.CDS.1439, Flavobacterium_frigidarium_A3_bc50__testmultiplegenomes.RAST.CDS.1352, Flavobacterium_frigidarium_A3_bc50__testmultiplegenomes.RAST.CDS.2985, Flavobacterium_frigidarium_A3_bc50__testmultiplegenomes.RAST.CDS.2434, Flavobacterium_frigidarium_A3_bc50__testmultiplegenomes.RAST.CDS.2169, Flavobacterium_frigidarium_A3_bc50__testmultiplegenomes.RAST.CDS.576, Flavobacterium_frigidarium_A3_bc50__testmultiplegenomes.RAST.CDS.2733, Flavobacterium_frigidarium_A3_bc50__testmultiplegenomes.RAST.CDS.2345, Flavobacterium_frigidarium_A3_bc50__testmultiplegenomes.RAST.CDS.241, Flavobacterium_frigidarium_A3_bc50__testmultiplegenomes.RAST.CDS.2510, Flavobacterium_frigidarium_A3_bc50__testmultiplegenomes.RAST.CDS.2367, Flavobacterium_frigidarium_A3_bc50__testmultiplegenomes.RAST.CDS.837, Flavobacterium_frigidarium_A3_bc50__testmultiplegenomes.RAST.CDS.258, Flavobacterium_frigidarium_A3_bc50__testmultiplegenomes.RAST.CDS.1186, Flavobacterium_frigidarium_A3_bc50__testmultiplegenomes.RAST.CDS.2523, Flavobacterium_frigidarium_A3_bc50__testmultiplegenomes.RAST.CDS.897, Flavobacterium_frigidarium_A3_bc50__testmultiplegenomes.RAST.CDS.1972, Flavobacterium_frigidarium_A3_bc50__testmultiplegenomes.RAST.CDS.965, Flavobacterium_frigidarium_A3_bc50__testmultiplegenomes.RAST.CDS.1149, Flavobacterium_frigidarium_A3_bc50__testmultiplegenomes.RAST.CDS.1742, Flavobacterium_frigidarium_A3_bc50__testmultiplegenomes.RAST.CDS.2464, Flavobacterium_frigidarium_A3_bc50__testmultiplegenomes.RAST.CDS.3283, Flavobacterium_frigidarium_A3_bc50__testmultiplegenomes.RAST.CDS.2250, Flavobacterium_frigidarium_A3_bc50__testmultiplegenomes.RAST.CDS.2251, Flavobacterium_frigidarium_A3_bc50__testmultiplegenomes.RAST.CDS.261, Flavobacterium_frigidarium_A3_bc50__testmultiplegenomes.RAST.CDS.1688, Flavobacterium_frigidarium_A3_bc50__testmultiplegenomes.RAST.CDS.1689, Flavobacterium_frigidarium_A3_bc50__testmultiplegenomes.RAST.CDS.1687, Flavobacterium_frigidarium_A3_bc50__testmultiplegenomes.RAST.CDS.3106, Flavobacterium_frigidarium_A3_bc50__testmultiplegenomes.RAST.CDS.1182, Flavobacterium_frigidarium_A3_bc50__testmultiplegenomes.RAST.CDS.1191, Flavobacterium_frigidarium_A3_bc50__testmultiplegenomes.RAST.CDS.339, Flavobacterium_frigidarium_A3_bc50__testmultiplegenomes.RAST.CDS.341, Flavobacterium_frigidarium_A3_bc50__testmultiplegenomes.RAST.CDS.334, Flavobacterium_frigidarium_A3_bc50__testmultiplegenomes.RAST.CDS.335, Flavobacterium_frigidarium_A3_bc50__testmultiplegenomes.RAST.CDS.330, Flavobacterium_frigidarium_A3_bc50__testmultiplegenomes.RAST.CDS.338, Flavobacterium_frigidarium_A3_bc50__testmultiplegenomes.RAST.CDS.331, Flavobacterium_frigidarium_A3_bc50__testmultiplegenomes.RAST.CDS.337, Flavobacterium_frigidarium_A3_bc50__testmultiplegenomes.RAST.CDS.342, Flavobacterium_frigidarium_A3_bc50__testmultiplegenomes.RAST.CDS.340, Flavobacterium_frigidarium_A3_bc50__testmultiplegenomes.RAST.CDS.336, Flavobacterium_frigidarium_A3_bc50__testmultiplegenomes.RAST.CDS.333, Flavobacterium_frigidarium_A3_bc50__testmultiplegenomes.RAST.CDS.332, Flavobacterium_frigidarium_A3_bc50__testmultiplegenomes.RAST.CDS.343, Flavobacterium_frigidarium_A3_bc50__testmultiplegenomes.RAST.CDS.1190

Subsystem: Transport